Arginine and proline metabolism in Anaerotignum propionicum DSM 1682
Subsystem of AGORA2 Anaerotignum propionicum DSM 1682, a genome-scale metabolic model of Anaerotignum propionicum DSM 1682, version 2.01. It holds 20 reactions and 22 genes.

reaction | equation | compartment | EC | gene rule | PMID
cis-4-Hydroxy-D-proline:oxygen oxidoreductase (deaminating) | cis-4-Hydroxy-D-proline + O2 → 1-Pyrroline-4-hydroxy-2-carboxylate + Hydrogen peroxide + H+ | cytosol | 1.4.3.3 | CPRO_RS07925 | -
5-deoxyadenosine nuclosidase | 5-Deoxyadenosine + H2O → 5-deoxyribose + Adenine | cytosol | - | - | -
acetylornithine transaminase | N(2)-acetyl-L-ornithine + 2-Oxoglutarate ⇌ 2-acetamido-5-oxopentanoate + L-glutamate | cytosol | 2.6.1.11 | CPRO_RS00155 | -
glutamate 5-kinase | ATP + L-glutamate → ADP + L-Glutamate 5-phosphate | cytosol | 2.7.2.11 | CPRO_RS12420 | -
Glutamate-5-semialdehyde dehydrogenase, reversible | L-Glutamate 5-phosphate + H+ + NADPH ⇌ L-Glutamate 5-semialdehyde + NADP+ + phosphate | cytosol | 1.2.1.41 | CPRO_RS12400 | -
ornithine transacetylase | N(2)-acetyl-L-ornithine + L-glutamate ⇌ N-acetyl-L-glutamate(2-) + Ornithine | cytosol | 2.3.1.35 | CPRO_RS00165 | -
acetylglutamate kinase | N-acetyl-L-glutamate(2-) + ATP → N-acetyl-L-gamma-glutamyl phosphate(3-) + ADP | cytosol | 2.7.2.8 | CPRO_RS00160 | -
Adenosylmethionine Decarboxylase | S-Adenosyl-L-methionine + H+ → S-Adenosylmethioninamine + CO2 | cytosol | 4.1.1.50 | CPRO_RS09875 | -
amidase | 4-Guanidinobutanamide + H2O → 4-Guanidinobutanoate + Ammonium | cytosol | 3.5.1.4 | CPRO_RS12460 | -
amidase | H2O + 2-Phenylacetamide → Ammonium + phenylacetate | cytosol | 3.5.1.4 | CPRO_RS12460 | -
amidase | Acetamide + H2O → Acetate + Ammonium | cytosol | 3.5.1.4 | CPRO_RS12460 | -
amidase | Acrylamide + H2O → acrylate + Ammonium | cytosol | 3.5.1.4 | CPRO_RS12460 | -
arginine decarboxylase | L-arginine + H+ → agmatinium(2+) + CO2 | cytosol | 4.1.1.19 | CPRO_RS09870 | -
agmatinase | agmatinium(2+) + H2O → Putrescine + Urea | cytosol | 3.5.3.11 | CPRO_RS09860 | -
Putrescine Transaminase | 2-Oxoglutarate + Putrescine → 4-Aminobutanal + L-glutamate | cytosol | 2.6.1.29 | CPRO_RS07090 | -
L-Erythro-4-Hydroxyglutamate:2-Oxoglutarate Aminotransferase | 2-Oxoglutarate + erythro-4-hydroxy-L-glutamate(1-) → 4-hydroxy-2-oxoglutarate(2-) + L-glutamate | cytosol | 2.6.1.1 | CPRO_RS00560 or CPRO_RS05015 or CPRO_RS12120 or CPRO_RS07705 or CPRO_RS03585 or CPRO_RS05775 or CPRO_RS12510 or CPRO_RS02470 | -
2-dehydro-3-deoxy-phosphogluconate aldolase | 4-hydroxy-2-oxoglutarate(2-) ⇌ glyoxylate + Pyruvate | cytosol | 4.1.2.14 | CPRO_RS04720 and CPRO_RS04720 | -
methylthioadenosine nucleosidase | 5-Methylthioadenosine + H2O → 5-Methylthio-D-ribose + Adenine | cytosol | 3.2.2.16 | CPRO_RS12955 and CPRO_RS12955 | -
L-ProlineNADP+ 5-oxidoreductase | NADP+ + L-proline ⇌ 1-Pyrroline-5-carboxylate + 2 H+ + NADPH | cytosol | 1.5.1.2 | CPRO_RS14540 | -
L-ProlineNAD+ 5-Oxidoreductase | NAD+ + L-proline → 1-Pyrroline-5-carboxylate + 2 H+ + NADH | cytosol | 1.5.1.2, 1.5.99.8 | CPRO_RS14540 | -